FoF1-type ATP synthase in Jiangella alkaliphila DSM 45079

Genome GCF_900105925.1 (Actinomycetota); 8 of 12 orthologous groups present.

- AtpA, FoF1-type ATP synthase, alpha subunit (COG0056; EC 7.1.2.2): BLV05_RS13760 (WP_046771354.1, 559 aa)
  ATP + H2O + 4 H(+)(in) = ADP + phosphate + 5 H(+)(out)
- AtpD, FoF1-type ATP synthase, beta subunit (COG0055; EC 7.1.2.2): BLV05_RS13770 (WP_046771356.1, 483 aa)
  ATP + H2O + 4 H(+)(in) = ADP + phosphate + 5 H(+)(out)
- AtpG, FoF1-type ATP synthase, gamma subunit (COG0224; EC 7.1.2.2): BLV05_RS13765 (WP_046771355.1, 332 aa)
  ATP + H2O + 4 H(+)(in) = ADP + phosphate + 5 H(+)(out)
- AtpH, FoF1-type ATP synthase, delta subunit (COG0712; EC 7.1.2.2): BLV05_RS13755 (WP_046771353.1, 269 aa)
  ATP + H2O + 4 H(+)(in) = ADP + phosphate + 5 H(+)(out)
- AtpC, FoF1-type ATP synthase, epsilon subunit (COG0355; EC 7.1.2.2): BLV05_RS13775 (WP_046771357.1, 123 aa)
  ATP + H2O + 4 H(+)(in) = ADP + phosphate + 5 H(+)(out)
- AtpB, FoF1-type ATP synthase, membrane subunit a (COG0356; EC 7.1.2.2): BLV05_RS13740 (WP_046771351.1, 261 aa)
  ATP + H2O + 4 H(+)(in) = ADP + phosphate + 5 H(+)(out)
- AtpF, FoF1-type ATP synthase, membrane subunit b or b' (COG0711; EC 7.1.2.2): BLV05_RS13750 (WP_046771381.1, 189 aa)
  ATP + H2O + 4 H(+)(in) = ADP + phosphate + 5 H(+)(out)
- AtpE, FoF1-type ATP synthase, membrane subunit c/Archaeal/vacuolar-type H+-ATPase, subunit K (COG0636; EC 7.1.2.2): BLV05_RS13745 (WP_046771352.1, 67 aa)
  ATP + H2O + 4 H(+)(in) = ADP + phosphate + 5 H(+)(out)
Not found in this genome: AtpI (COG3312), AtpZ (COG5336), Atp1 (COG5756), AtpR (COG5757)
